Pathway: Monobactam biosynthesis - Hydrogenophaga pseudoflava
KEGG pathway hpse00261
Organism: Hydrogenophaga pseudoflava (Prokaryotes > Bacteria > Betaproteobacteria > Hydrogenophaga)
The steps and any description are KEGG's general ones. This genome's genes are matched to them by orthology.
Class: Metabolism > Biosynthesis of other secondary metabolites

Monobactams are beta-lactam antibiotics containing a monocyclic beta-lactam nucleus, which is structurally different from penicillin and cephalosporin core structures with another fused ring. This diagram shows biosynthesis of nocardicin A, a naturally occurring monobactam, via the pentapeptide formed by condensation of L-4-hydroxyphenylglycine (L-pHPG), L-arginine and L-serine. Other naturally occurring monobactams are also shown but the biosynthetic pathway is not yet fully characterized. Sulfazecin and other 3-aminomonobactamic acid derivatives are derived from serine or threonine, and tabtoxinine-beta-lactam is a phytotoxin. Aztreonam, a synthetic monobactam originally isolated as SQ 26,180 from Chromobacterium violaceum, is the first clinically used monobactam.

## Reactions
L-Aspartate => 4-Phospho-L-aspartate. ATP + L-Aspartate <=> ADP + 4-Phospho-L-aspartate (R00480, EC 2.7.2.4). Catalysed by aspartate kinase: lysC (HPF_16035).
Sulfate => Adenylyl sulfate. ATP + Sulfate <=> Diphosphate + Adenylyl sulfate (R00529, EC 2.7.7.4). Catalysed by sulfate adenylyltransferase subunit 1: cysN (HPF_13705); sulfate adenylyltransferase subunit 2: cysD (HPF_13700).
Pyruvate + L-Aspartate 4-semialdehyde => (2S,4S)-4-Hydroxy-2,3,4,5-tetrahydrodipicolinate. L-Aspartate 4-semialdehyde + Pyruvate <=> (2S,4S)-4-Hydroxy-2,3,4,5-tetrahydrodipicolinate + H2O (R10147, EC 4.3.3.7). Catalysed by 4-hydroxy-tetrahydrodipicolinate synthase: dapA1 (HPF_09445), dapA2 (HPF_22280).
(2S,4S)-4-Hydroxy-2,3,4,5-tetrahydrodipicolinate => 2,3,4,5-Tetrahydrodipicolinate. 2,3,4,5-Tetrahydrodipicolinate + NAD+ + H2O <=> (2S,4S)-4-Hydroxy-2,3,4,5-tetrahydrodipicolinate + NADH + H+ (R04198, EC 1.17.1.8). Catalysed by 4-hydroxy-tetrahydrodipicolinate reductase: dapB (HPF_21930).
(2S,4S)-4-Hydroxy-2,3,4,5-tetrahydrodipicolinate => 2,3,4,5-Tetrahydrodipicolinate. 2,3,4,5-Tetrahydrodipicolinate + NADP+ + H2O <=> (2S,4S)-4-Hydroxy-2,3,4,5-tetrahydrodipicolinate + NADPH + H+ (R04199, EC 1.17.1.8). Catalysed by 4-hydroxy-tetrahydrodipicolinate reductase: dapB.
(S)-4-Hydroxymandelate => 4-Hydroxyphenylglyoxylate. (S)-4-Hydroxymandelate + Oxygen <=> 4-Hydroxyphenylglyoxylate + Hydrogen peroxide (R06633, EC 1.1.3.46). Catalysed by 4-hydroxymandelate oxidase: HPF_09820.

## Other genes on the map
asd (HPF_18585): Aspartate-semialdehyde dehydrogenase [K00133; EC 1.2.1.11]
